# Riboflavin metabolism - Pectobacterium polaris
KEGG pathway ppoa00740
Organism: Pectobacterium polaris (Prokaryotes > Bacteria > Enterobacteria > Pectobacterium)
Genes are placed on KEGG's reference pathway by orthology. The organism may not use every step.
Only part of this genome's gene assignments is listed here.
Class: Metabolism > Metabolism of cofactors and vitamins

[Riboflavin biosynthesis, plants and bacteria, GTP => riboflavin/FMN/FAD (module M00125, complete in this genome)]
Step 1: GTP => 2,5-Diamino-6-(5-phospho-D-ribosylamino)pyrimidin-4(3H)-one. GTP + 4 H2O <=> Formate + 2,5-Diamino-6-(5-phospho-D-ribosylamino)pyrimidin-4(3H)-one + 2 Orthophosphate (R00425, EC 3.5.4.25). Catalysed by GTP cyclohydrolase II: BJK05_06720.
Step 2: 2,5-Diamino-6-(5-phospho-D-ribosylamino)pyrimidin-4(3H)-one => 5-Amino-6-(5'-phosphoribosylamino)uracil. 2,5-Diamino-6-(5-phospho-D-ribosylamino)pyrimidin-4(3H)-one + H2O <=> 5-Amino-6-(5'-phosphoribosylamino)uracil + Ammonia (R03459, EC 3.5.4.26). Catalysed by diaminohydroxyphosphoribosylaminopyrimidine deaminase / 5-amino-6-(5-phosphoribosylamino)uracil reductase: BJK05_00355.
Step 3: 5-Amino-6-(5'-phosphoribosylamino)uracil => 5-Amino-6-(5'-phospho-D-ribitylamino)uracil. 5-Amino-6-(5'-phospho-D-ribitylamino)uracil + NADP+ <=> 5-Amino-6-(5'-phosphoribosylamino)uracil + NADPH + H+ (R03458, EC 1.1.1.193). Catalysed by diaminohydroxyphosphoribosylaminopyrimidine deaminase / 5-amino-6-(5-phosphoribosylamino)uracil reductase: BJK05_00355.
Step 4: 5-Amino-6-(5'-phospho-D-ribitylamino)uracil => 5-Amino-6-(1-D-ribitylamino)uracil. 5-Amino-6-(5'-phospho-D-ribitylamino)uracil + H2O <=> 5-Amino-6-(1-D-ribitylamino)uracil + Orthophosphate (R07280, EC 3.1.3.104). Catalysed by FMN hydrolase / 5-amino-6-(5-phospho-D-ribitylamino)uracil phosphatase: BJK05_14870.
Step 5: New starting compound: D-Ribulose 5-phosphate => L-3,4-Dihydroxybutan-2-one 4-phosphate. D-Ribulose 5-phosphate <=> L-3,4-Dihydroxybutan-2-one 4-phosphate + Formate (R07281, EC 4.1.99.12). Catalysed by 3,4-dihydroxy 2-butanone 4-phosphate synthase: BJK05_20885.
Step 6: 5-Amino-6-(1-D-ribitylamino)uracil + L-3,4-Dihydroxybutan-2-one 4-phosphate => 6,7-Dimethyl-8-(D-ribityl)lumazine. 5-Amino-6-(1-D-ribitylamino)uracil + L-3,4-Dihydroxybutan-2-one 4-phosphate <=> 6,7-Dimethyl-8-(D-ribityl)lumazine + 2 H2O + Orthophosphate (R04457, EC 2.5.1.78). Catalysed by 6,7-dimethyl-8-ribityllumazine synthase: BJK05_00360.
Step 7: 6,7-Dimethyl-8-(D-ribityl)lumazine => Riboflavin. 2 6,7-Dimethyl-8-(D-ribityl)lumazine <=> Riboflavin + 5-Amino-6-(1-D-ribitylamino)uracil (R00066, EC 2.5.1.9). Catalysed by riboflavin synthase: BJK05_06820.
Step 8: Riboflavin => FMN. ATP + Riboflavin <=> ADP + FMN (R00549, EC 2.7.1.26). Catalysed by riboflavin kinase / FMN adenylyltransferase: BJK05_13315.
Step 9: FMN => FAD. ATP + FMN <=> Diphosphate + FAD (R00161, EC 2.7.7.2). Catalysed by riboflavin kinase / FMN adenylyltransferase: BJK05_13315.

[Further reactions]
  FMN => Riboflavin. FMN + H2O <=> Riboflavin + Orthophosphate (R00548, EC 3.1.3.102, 3.1.3.2). Catalysed by 4-phytase / acid phosphatase: BJK05_14960; FMN hydrolase / 5-amino-6-(5-phospho-D-ribitylamino)uracil phosphatase: BJK05_14870.
  Riboflavin => Reduced riboflavin. Reduced riboflavin + NADP+ <=> Riboflavin + NADPH + H+ (R05707, EC 1.5.1.41). Catalysed by NAD(P)H-flavin reductase: BJK05_17555.
  FMN => Reduced FMN. Reduced FMN + NAD+ <=> FMN + NADH + H+ (R05705, EC 1.5.1.39, 1.5.1.41). Catalysed by NAD(P)H-flavin reductase: BJK05_17555; FMN reductase [NAD(P)H]: BJK05_18485.
  Dimethylallyl phosphate + Reduced FMN => Prenylated FMNH2. Dimethylallyl phosphate + Reduced FMN <=> Prenylated FMNH2 + Orthophosphate (R11225, EC 2.5.1.129). Catalysed by flavin prenyltransferase: BJK05_09190.
  FMN => Reduced FMN. Reduced FMN + NADP+ <=> FMN + NADPH + H+ (R05706, EC 1.5.1.39). Catalysed by FMN reductase [NAD(P)H]: BJK05_18485.
  Riboflavin => Reduced riboflavin. Reduced riboflavin + NAD+ <=> Riboflavin + NADH + H+ (R09750, EC 1.5.1.41). Catalysed by NAD(P)H-flavin reductase: BJK05_17555.
  Dimethylallyl diphosphate => Dimethylallyl phosphate. Dimethylallyl diphosphate + H2O <=> Dimethylallyl phosphate + Orthophosphate (R12896, EC 3.6.1.-). Catalysed by ADP-ribose diphosphatase: BJK05_18300.
  Prenol => Dimethylallyl phosphate. Prenol + ATP <=> Dimethylallyl phosphate + ADP (R12897, EC 2.7.1.-). Catalysed by hydroxyethylthiazole kinase: BJK05_10060.

[Modules complete in this genome]
  Riboflavin biosynthesis, plants and bacteria, GTP => riboflavin/FMN/FAD (M00125)
